Regulon: maker-scaffold01006-snap-gene-0.25 targets (part 23 of 23)
Species: Castanea mollissima
Database: PlantRegMap

Genes with the motif in their promoter, continued:
snap_masked-scaffold04596-abinit-gene-0.13, snap_masked-scaffold04619-abinit-gene-0.18, snap_masked-scaffold04621-abinit-gene-0.13, snap_masked-scaffold04647-abinit-gene-0.8, snap_masked-scaffold04664-abinit-gene-0.16, snap_masked-scaffold04665-abinit-gene-0.8, snap_masked-scaffold04667-abinit-gene-0.11, snap_masked-scaffold04671-abinit-gene-0.10, snap_masked-scaffold04699-abinit-gene-0.9, snap_masked-scaffold04717-abinit-gene-0.10, snap_masked-scaffold04753-abinit-gene-0.23, snap_masked-scaffold04756-abinit-gene-0.5, snap_masked-scaffold04812-abinit-gene-0.10, snap_masked-scaffold04816-abinit-gene-0.13, snap_masked-scaffold04866-abinit-gene-0.3, snap_masked-scaffold04867-abinit-gene-0.16, snap_masked-scaffold04876-abinit-gene-0.16, snap_masked-scaffold04903-abinit-gene-0.8, snap_masked-scaffold04915-abinit-gene-0.3, snap_masked-scaffold04936-abinit-gene-0.11, snap_masked-scaffold04968-abinit-gene-0.6, snap_masked-scaffold04984-abinit-gene-0.6, snap_masked-scaffold05007-abinit-gene-0.10, snap_masked-scaffold05045-abinit-gene-0.12, snap_masked-scaffold05057-abinit-gene-0.10,
snap_masked-scaffold05060-abinit-gene-0.6, snap_masked-scaffold05118-abinit-gene-0.9, snap_masked-scaffold05134-abinit-gene-0.12, snap_masked-scaffold05157-abinit-gene-0.17, snap_masked-scaffold05163-abinit-gene-0.7, snap_masked-scaffold05171-abinit-gene-0.8, snap_masked-scaffold05173-abinit-gene-0.9, snap_masked-scaffold05200-abinit-gene-0.6, snap_masked-scaffold05270-abinit-gene-0.6, snap_masked-scaffold05306-abinit-gene-0.8, snap_masked-scaffold05318-abinit-gene-0.14, snap_masked-scaffold05320-abinit-gene-0.10, snap_masked-scaffold05341-abinit-gene-0.18, snap_masked-scaffold05390-abinit-gene-0.5, snap_masked-scaffold05392-abinit-gene-0.8, snap_masked-scaffold05400-abinit-gene-0.14, snap_masked-scaffold05459-abinit-gene-0.13, snap_masked-scaffold05513-abinit-gene-0.13, snap_masked-scaffold05555-abinit-gene-0.8, snap_masked-scaffold05557-abinit-gene-0.8, snap_masked-scaffold05558-abinit-gene-0.6, snap_masked-scaffold05637-abinit-gene-0.16, snap_masked-scaffold05671-abinit-gene-0.10, snap_masked-scaffold05679-abinit-gene-0.7, snap_masked-scaffold05687-abinit-gene-0.9,
snap_masked-scaffold05701-abinit-gene-0.10, snap_masked-scaffold05728-abinit-gene-0.6, snap_masked-scaffold05738-abinit-gene-0.5, snap_masked-scaffold05752-abinit-gene-0.10, snap_masked-scaffold05766-abinit-gene-0.3, snap_masked-scaffold05793-abinit-gene-0.11, snap_masked-scaffold05808-abinit-gene-0.14, snap_masked-scaffold05830-abinit-gene-0.4, snap_masked-scaffold05834-abinit-gene-0.16, snap_masked-scaffold05837-abinit-gene-0.9, snap_masked-scaffold05859-abinit-gene-0.4, snap_masked-scaffold05895-abinit-gene-0.6, snap_masked-scaffold05916-abinit-gene-0.6, snap_masked-scaffold05917-abinit-gene-0.5, snap_masked-scaffold05930-abinit-gene-0.16, snap_masked-scaffold05972-abinit-gene-0.7, snap_masked-scaffold05976-abinit-gene-0.8, snap_masked-scaffold05999-abinit-gene-0.8, snap_masked-scaffold06018-abinit-gene-0.7, snap_masked-scaffold06032-abinit-gene-0.6, snap_masked-scaffold06039-abinit-gene-0.9, snap_masked-scaffold06044-abinit-gene-0.13, snap_masked-scaffold06052-abinit-gene-0.9, snap_masked-scaffold06057-abinit-gene-0.8, snap_masked-scaffold06129-abinit-gene-0.13,
snap_masked-scaffold06129-abinit-gene-0.22, snap_masked-scaffold06134-abinit-gene-0.15, snap_masked-scaffold06139-abinit-gene-0.5, snap_masked-scaffold06140-abinit-gene-0.9, snap_masked-scaffold06143-abinit-gene-0.12, snap_masked-scaffold06152-abinit-gene-0.13, snap_masked-scaffold06163-abinit-gene-0.13, snap_masked-scaffold06187-abinit-gene-0.7, snap_masked-scaffold06233-abinit-gene-0.5, snap_masked-scaffold06241-abinit-gene-0.6, snap_masked-scaffold06278-abinit-gene-0.16, snap_masked-scaffold06290-abinit-gene-0.3, snap_masked-scaffold06342-abinit-gene-0.11, snap_masked-scaffold06366-abinit-gene-0.18, snap_masked-scaffold06372-abinit-gene-0.8, snap_masked-scaffold06381-abinit-gene-0.10, snap_masked-scaffold06418-abinit-gene-0.4, snap_masked-scaffold06428-abinit-gene-0.18, snap_masked-scaffold06432-abinit-gene-0.7, snap_masked-scaffold06442-abinit-gene-0.3, snap_masked-scaffold06475-abinit-gene-0.5, snap_masked-scaffold06485-abinit-gene-0.13, snap_masked-scaffold06487-abinit-gene-0.8, snap_masked-scaffold06513-abinit-gene-0.13, snap_masked-scaffold06515-abinit-gene-0.11,
snap_masked-scaffold06527-abinit-gene-0.10, snap_masked-scaffold06534-abinit-gene-0.25, snap_masked-scaffold06547-abinit-gene-0.14, snap_masked-scaffold06550-abinit-gene-0.7, snap_masked-scaffold06587-abinit-gene-0.7, snap_masked-scaffold06611-abinit-gene-0.3, snap_masked-scaffold06640-abinit-gene-0.9, snap_masked-scaffold06649-abinit-gene-0.3, snap_masked-scaffold06659-abinit-gene-0.9, snap_masked-scaffold06694-abinit-gene-0.6, snap_masked-scaffold06698-abinit-gene-0.9, snap_masked-scaffold06707-abinit-gene-0.7, snap_masked-scaffold06740-abinit-gene-0.5, snap_masked-scaffold06753-abinit-gene-0.14, snap_masked-scaffold06797-abinit-gene-0.8, snap_masked-scaffold06810-abinit-gene-0.7, snap_masked-scaffold06816-abinit-gene-0.3, snap_masked-scaffold06838-abinit-gene-0.8, snap_masked-scaffold06845-abinit-gene-0.6, snap_masked-scaffold06885-abinit-gene-0.9, snap_masked-scaffold06891-abinit-gene-0.8, snap_masked-scaffold06893-abinit-gene-0.12, snap_masked-scaffold06931-abinit-gene-0.4, snap_masked-scaffold06944-abinit-gene-0.7, snap_masked-scaffold06951-abinit-gene-0.8,
snap_masked-scaffold06976-abinit-gene-0.7, snap_masked-scaffold07008-abinit-gene-0.8, snap_masked-scaffold07076-abinit-gene-0.7, snap_masked-scaffold07088-abinit-gene-0.13, snap_masked-scaffold07096-abinit-gene-0.8, snap_masked-scaffold07101-abinit-gene-0.10, snap_masked-scaffold07118-abinit-gene-0.13, snap_masked-scaffold07160-abinit-gene-0.6, snap_masked-scaffold07236-abinit-gene-0.5, snap_masked-scaffold07256-abinit-gene-0.6, snap_masked-scaffold07271-abinit-gene-0.6, snap_masked-scaffold07275-abinit-gene-0.3, snap_masked-scaffold07301-abinit-gene-0.7, snap_masked-scaffold07311-abinit-gene-0.7, snap_masked-scaffold07317-abinit-gene-0.10, snap_masked-scaffold07346-abinit-gene-0.11, snap_masked-scaffold07359-abinit-gene-0.6, snap_masked-scaffold07380-abinit-gene-0.4, snap_masked-scaffold07392-abinit-gene-0.7, snap_masked-scaffold07412-abinit-gene-0.8, snap_masked-scaffold07419-abinit-gene-0.8, snap_masked-scaffold07552-abinit-gene-0.7, snap_masked-scaffold07573-abinit-gene-0.7, snap_masked-scaffold07576-abinit-gene-0.5, snap_masked-scaffold07594-abinit-gene-0.10,
snap_masked-scaffold07608-abinit-gene-0.3, snap_masked-scaffold07658-abinit-gene-0.9, snap_masked-scaffold07661-abinit-gene-0.10, snap_masked-scaffold07677-abinit-gene-0.5, snap_masked-scaffold07695-abinit-gene-0.16, snap_masked-scaffold07726-abinit-gene-0.20, snap_masked-scaffold07752-abinit-gene-0.6, snap_masked-scaffold07786-abinit-gene-0.5, snap_masked-scaffold07786-abinit-gene-0.8, snap_masked-scaffold07854-abinit-gene-0.19, snap_masked-scaffold07879-abinit-gene-0.6, snap_masked-scaffold07882-abinit-gene-0.9, snap_masked-scaffold07894-abinit-gene-0.7, snap_masked-scaffold07897-abinit-gene-0.6, snap_masked-scaffold07962-abinit-gene-0.6, snap_masked-scaffold07979-abinit-gene-0.7, snap_masked-scaffold07991-abinit-gene-0.5, snap_masked-scaffold08032-abinit-gene-0.4, snap_masked-scaffold08045-abinit-gene-0.3, snap_masked-scaffold08045-abinit-gene-0.6, snap_masked-scaffold08079-abinit-gene-0.10, snap_masked-scaffold08127-abinit-gene-0.6, snap_masked-scaffold08132-abinit-gene-0.9, snap_masked-scaffold08136-abinit-gene-0.5, snap_masked-scaffold08168-abinit-gene-0.7,
snap_masked-scaffold08229-abinit-gene-0.7, snap_masked-scaffold08278-abinit-gene-0.10, snap_masked-scaffold08322-abinit-gene-0.9, snap_masked-scaffold08364-abinit-gene-0.9, snap_masked-scaffold08379-abinit-gene-0.11, snap_masked-scaffold08396-abinit-gene-0.6, snap_masked-scaffold08493-abinit-gene-0.2, snap_masked-scaffold08503-abinit-gene-0.5, snap_masked-scaffold08530-abinit-gene-0.5, snap_masked-scaffold08559-abinit-gene-0.6, snap_masked-scaffold08567-abinit-gene-0.3, snap_masked-scaffold08704-abinit-gene-0.2, snap_masked-scaffold08706-abinit-gene-0.1, snap_masked-scaffold08723-abinit-gene-0.3, snap_masked-scaffold08742-abinit-gene-0.10, snap_masked-scaffold08856-abinit-gene-0.3, snap_masked-scaffold08952-abinit-gene-0.5, snap_masked-scaffold08997-abinit-gene-0.6, snap_masked-scaffold09034-abinit-gene-0.2, snap_masked-scaffold09070-abinit-gene-0.2, snap_masked-scaffold09083-abinit-gene-0.6, snap_masked-scaffold09159-abinit-gene-0.5, snap_masked-scaffold09181-abinit-gene-0.11, snap_masked-scaffold09191-abinit-gene-0.7, snap_masked-scaffold09211-abinit-gene-0.8,
snap_masked-scaffold09352-abinit-gene-0.3, snap_masked-scaffold09392-abinit-gene-0.3, snap_masked-scaffold09394-abinit-gene-0.9, snap_masked-scaffold09486-abinit-gene-0.4, snap_masked-scaffold09497-abinit-gene-0.1, snap_masked-scaffold09501-abinit-gene-0.9, snap_masked-scaffold09525-abinit-gene-0.5, snap_masked-scaffold09623-abinit-gene-0.10, snap_masked-scaffold09632-abinit-gene-0.3, snap_masked-scaffold09651-abinit-gene-0.4, snap_masked-scaffold09674-abinit-gene-0.9, snap_masked-scaffold09712-abinit-gene-0.4, snap_masked-scaffold09880-abinit-gene-0.3, snap_masked-scaffold10029-abinit-gene-0.7, snap_masked-scaffold10029-abinit-gene-0.9, snap_masked-scaffold10033-abinit-gene-0.7, snap_masked-scaffold10086-abinit-gene-0.5, snap_masked-scaffold10101-abinit-gene-0.1, snap_masked-scaffold10156-abinit-gene-0.7, snap_masked-scaffold10158-abinit-gene-0.7, snap_masked-scaffold10162-abinit-gene-0.7, snap_masked-scaffold10177-abinit-gene-0.1, snap_masked-scaffold10234-abinit-gene-0.6, snap_masked-scaffold10319-abinit-gene-0.8, snap_masked-scaffold10372-abinit-gene-0.4,
snap_masked-scaffold10496-abinit-gene-0.4, snap_masked-scaffold10551-abinit-gene-0.8, snap_masked-scaffold10592-abinit-gene-0.6, snap_masked-scaffold10596-abinit-gene-0.6, snap_masked-scaffold10643-abinit-gene-0.8, snap_masked-scaffold10665-abinit-gene-0.8, snap_masked-scaffold10688-abinit-gene-0.7, snap_masked-scaffold10783-abinit-gene-0.5, snap_masked-scaffold10806-abinit-gene-0.2, snap_masked-scaffold10807-abinit-gene-0.5, snap_masked-scaffold10873-abinit-gene-0.13, snap_masked-scaffold10914-abinit-gene-0.5, snap_masked-scaffold10958-abinit-gene-0.7, snap_masked-scaffold11078-abinit-gene-0.5, snap_masked-scaffold11092-abinit-gene-0.16, snap_masked-scaffold11139-abinit-gene-0.3, snap_masked-scaffold11236-abinit-gene-0.3, snap_masked-scaffold11291-abinit-gene-0.9, snap_masked-scaffold11332-abinit-gene-0.8, snap_masked-scaffold11335-abinit-gene-0.6, snap_masked-scaffold11371-abinit-gene-0.6, snap_masked-scaffold11388-abinit-gene-0.1, snap_masked-scaffold11393-abinit-gene-0.3, snap_masked-scaffold11400-abinit-gene-0.5, snap_masked-scaffold11408-abinit-gene-0.2,
snap_masked-scaffold11416-abinit-gene-0.12, snap_masked-scaffold11489-abinit-gene-0.2, snap_masked-scaffold11495-abinit-gene-0.3, snap_masked-scaffold11533-abinit-gene-0.2, snap_masked-scaffold11563-abinit-gene-0.4, snap_masked-scaffold11586-abinit-gene-0.6, snap_masked-scaffold11589-abinit-gene-0.5, snap_masked-scaffold11611-abinit-gene-0.5, snap_masked-scaffold11624-abinit-gene-0.6, snap_masked-scaffold11704-abinit-gene-0.8, snap_masked-scaffold11794-abinit-gene-0.4, snap_masked-scaffold11827-abinit-gene-0.3, snap_masked-scaffold11831-abinit-gene-0.6, snap_masked-scaffold11843-abinit-gene-0.4, snap_masked-scaffold11913-abinit-gene-0.2, snap_masked-scaffold11965-abinit-gene-0.4, snap_masked-scaffold11992-abinit-gene-0.5, snap_masked-scaffold12092-abinit-gene-0.5, snap_masked-scaffold12173-abinit-gene-0.8, snap_masked-scaffold12322-abinit-gene-0.5, snap_masked-scaffold12342-abinit-gene-0.7, snap_masked-scaffold12347-abinit-gene-0.8, snap_masked-scaffold12387-abinit-gene-0.4, snap_masked-scaffold12396-abinit-gene-0.5, snap_masked-scaffold12397-abinit-gene-0.6,
snap_masked-scaffold12475-abinit-gene-0.2, snap_masked-scaffold12483-abinit-gene-0.3, snap_masked-scaffold12566-abinit-gene-0.3, snap_masked-scaffold12617-abinit-gene-0.3, snap_masked-scaffold12632-abinit-gene-0.0, snap_masked-scaffold12676-abinit-gene-0.7, snap_masked-scaffold12676-abinit-gene-0.9, snap_masked-scaffold12685-abinit-gene-0.2, snap_masked-scaffold12706-abinit-gene-0.3, snap_masked-scaffold12706-abinit-gene-0.4, snap_masked-scaffold12800-abinit-gene-0.3, snap_masked-scaffold12917-abinit-gene-0.5, snap_masked-scaffold12934-abinit-gene-0.7, snap_masked-scaffold13001-abinit-gene-0.4, snap_masked-scaffold13046-abinit-gene-0.1, snap_masked-scaffold13165-abinit-gene-0.2, snap_masked-scaffold13168-abinit-gene-0.1, snap_masked-scaffold13190-abinit-gene-0.2, snap_masked-scaffold13325-abinit-gene-0.5, snap_masked-scaffold13335-abinit-gene-0.4, snap_masked-scaffold13338-abinit-gene-0.1, snap_masked-scaffold13361-abinit-gene-0.3, snap_masked-scaffold13398-abinit-gene-0.2, snap_masked-scaffold13401-abinit-gene-0.4, snap_masked-scaffold13473-abinit-gene-0.7,
snap_masked-scaffold13533-abinit-gene-0.4, snap_masked-scaffold13569-abinit-gene-0.3, snap_masked-scaffold13579-abinit-gene-0.7, snap_masked-scaffold13606-abinit-gene-0.1, snap_masked-scaffold13640-abinit-gene-0.2, snap_masked-scaffold13670-abinit-gene-0.6, snap_masked-scaffold13826-abinit-gene-0.7, snap_masked-scaffold14016-abinit-gene-0.2, snap_masked-scaffold14059-abinit-gene-0.3, snap_masked-scaffold14154-abinit-gene-0.1, snap_masked-scaffold14234-abinit-gene-0.2, snap_masked-scaffold14237-abinit-gene-0.1, snap_masked-scaffold14255-abinit-gene-0.2, snap_masked-scaffold14307-abinit-gene-0.3, snap_masked-scaffold14309-abinit-gene-0.3, snap_masked-scaffold14316-abinit-gene-0.4, snap_masked-scaffold14370-abinit-gene-0.4, snap_masked-scaffold14395-abinit-gene-0.3, snap_masked-scaffold14408-abinit-gene-0.4, snap_masked-scaffold14451-abinit-gene-0.4, snap_masked-scaffold14478-abinit-gene-0.2, snap_masked-scaffold14500-abinit-gene-0.6, snap_masked-scaffold14533-abinit-gene-0.1, snap_masked-scaffold14658-abinit-gene-0.1, snap_masked-scaffold14891-abinit-gene-0.2,
snap_masked-scaffold14969-abinit-gene-0.5, snap_masked-scaffold15132-abinit-gene-0.3, snap_masked-scaffold15204-abinit-gene-0.1, snap_masked-scaffold15262-abinit-gene-0.9, snap_masked-scaffold15489-abinit-gene-0.4, snap_masked-scaffold15644-abinit-gene-0.3, snap_masked-scaffold15648-abinit-gene-0.2, snap_masked-scaffold15802-abinit-gene-0.2, snap_masked-scaffold15841-abinit-gene-0.1, snap_masked-scaffold15845-abinit-gene-0.5, snap_masked-scaffold15895-abinit-gene-0.4, snap_masked-scaffold15928-abinit-gene-0.4, snap_masked-scaffold15932-abinit-gene-0.2, snap_masked-scaffold15939-abinit-gene-0.2, snap_masked-scaffold15946-abinit-gene-0.6, snap_masked-scaffold15947-abinit-gene-0.2, snap_masked-scaffold16044-abinit-gene-0.3, snap_masked-scaffold16166-abinit-gene-0.2, snap_masked-scaffold16229-abinit-gene-0.3, snap_masked-scaffold16246-abinit-gene-0.3, snap_masked-scaffold16279-abinit-gene-0.3, snap_masked-scaffold16285-abinit-gene-0.2, snap_masked-scaffold16401-abinit-gene-0.3, snap_masked-scaffold16429-abinit-gene-0.4, snap_masked-scaffold16595-abinit-gene-0.3,
snap_masked-scaffold16604-abinit-gene-0.1, snap_masked-scaffold16649-abinit-gene-0.3, snap_masked-scaffold16825-abinit-gene-0.3, snap_masked-scaffold16837-abinit-gene-0.2, snap_masked-scaffold16921-abinit-gene-0.2, snap_masked-scaffold17058-abinit-gene-0.2, snap_masked-scaffold17089-abinit-gene-0.2, snap_masked-scaffold17101-abinit-gene-0.1, snap_masked-scaffold17153-abinit-gene-0.1, snap_masked-scaffold17188-abinit-gene-0.2, snap_masked-scaffold17575-abinit-gene-0.6, snap_masked-scaffold17633-abinit-gene-0.1, snap_masked-scaffold17669-abinit-gene-0.3, snap_masked-scaffold17693-abinit-gene-0.2, snap_masked-scaffold17706-abinit-gene-0.1, snap_masked-scaffold17706-abinit-gene-0.2, snap_masked-scaffold17708-abinit-gene-0.1, snap_masked-scaffold17713-abinit-gene-0.2, snap_masked-scaffold17794-abinit-gene-0.4, snap_masked-scaffold17836-abinit-gene-0.5, snap_masked-scaffold17871-abinit-gene-0.1, snap_masked-scaffold17955-abinit-gene-0.3, snap_masked-scaffold18008-abinit-gene-0.2, snap_masked-scaffold18063-abinit-gene-0.1, snap_masked-scaffold18230-abinit-gene-0.3,
snap_masked-scaffold18377-abinit-gene-0.4, snap_masked-scaffold18452-abinit-gene-0.3, snap_masked-scaffold18469-abinit-gene-0.1, snap_masked-scaffold18730-abinit-gene-0.1, snap_masked-scaffold18818-abinit-gene-0.3, snap_masked-scaffold18865-abinit-gene-0.1, snap_masked-scaffold18914-abinit-gene-0.1, snap_masked-scaffold19071-abinit-gene-0.2, snap_masked-scaffold19293-abinit-gene-0.1, snap_masked-scaffold19348-abinit-gene-0.2, snap_masked-scaffold19433-abinit-gene-0.4, snap_masked-scaffold19541-abinit-gene-0.1, snap_masked-scaffold19598-abinit-gene-0.4, snap_masked-scaffold19671-abinit-gene-0.1, snap_masked-scaffold19857-abinit-gene-0.2, snap_masked-scaffold20130-abinit-gene-0.1, snap_masked-scaffold20207-abinit-gene-0.1, snap_masked-scaffold20510-abinit-gene-0.5, snap_masked-scaffold20598-abinit-gene-0.0, snap_masked-scaffold20678-abinit-gene-0.2, snap_masked-scaffold20713-abinit-gene-0.1, snap_masked-scaffold20841-abinit-gene-0.0, snap_masked-scaffold20891-abinit-gene-0.2, snap_masked-scaffold21128-abinit-gene-0.1, snap_masked-scaffold21330-abinit-gene-0.1,
snap_masked-scaffold21455-abinit-gene-0.5, snap_masked-scaffold21601-abinit-gene-0.3, snap_masked-scaffold21616-abinit-gene-0.2, snap_masked-scaffold21824-abinit-gene-0.1, snap_masked-scaffold21824-abinit-gene-0.3, snap_masked-scaffold22010-abinit-gene-0.3, snap_masked-scaffold22027-abinit-gene-0.2, snap_masked-scaffold22064-abinit-gene-0.2, snap_masked-scaffold22203-abinit-gene-0.5, snap_masked-scaffold22220-abinit-gene-0.1, snap_masked-scaffold22235-abinit-gene-0.4, snap_masked-scaffold22763-abinit-gene-0.1, snap_masked-scaffold22822-abinit-gene-0.2, snap_masked-scaffold22860-abinit-gene-0.0, snap_masked-scaffold22873-abinit-gene-0.1, snap_masked-scaffold23086-abinit-gene-0.1, snap_masked-scaffold23102-abinit-gene-0.1, snap_masked-scaffold23575-abinit-gene-0.1, snap_masked-scaffold23757-abinit-gene-0.1, snap_masked-scaffold23787-abinit-gene-0.2, snap_masked-scaffold23934-abinit-gene-0.4, snap_masked-scaffold24008-abinit-gene-0.2, snap_masked-scaffold24475-abinit-gene-0.1, snap_masked-scaffold24519-abinit-gene-0.1, snap_masked-scaffold24698-abinit-gene-0.1,
snap_masked-scaffold24780-abinit-gene-0.1, snap_masked-scaffold25860-abinit-gene-0.1, snap_masked-scaffold26044-abinit-gene-0.1, snap_masked-scaffold26725-abinit-gene-0.3, snap_masked-scaffold26835-abinit-gene-0.3, snap_masked-scaffold27308-abinit-gene-0.1, snap_masked-scaffold27637-abinit-gene-0.1, snap_masked-scaffold27663-abinit-gene-0.1, snap_masked-scaffold27745-abinit-gene-0.5, snap_masked-scaffold27948-abinit-gene-0.1, snap_masked-scaffold28188-abinit-gene-0.1, snap_masked-scaffold28958-abinit-gene-0.1, snap_masked-scaffold29734-abinit-gene-0.1, snap_masked-scaffold29760-abinit-gene-0.1, snap_masked-scaffold29800-abinit-gene-0.1, snap_masked-scaffold29811-abinit-gene-0.1, snap_masked-scaffold30148-abinit-gene-0.2, snap_masked-scaffold30279-abinit-gene-0.1, snap_masked-scaffold30325-abinit-gene-0.2, snap_masked-scaffold30390-abinit-gene-0.0, snap_masked-scaffold30561-abinit-gene-0.2, snap_masked-scaffold30888-abinit-gene-0.1, snap_masked-scaffold31194-abinit-gene-0.3, snap_masked-scaffold31660-abinit-gene-0.1, snap_masked-scaffold32004-abinit-gene-0.1,
snap_masked-scaffold33008-abinit-gene-0.1, snap_masked-scaffold33287-abinit-gene-0.1, snap_masked-scaffold33695-abinit-gene-0.2, snap_masked-scaffold33747-abinit-gene-0.1, snap_masked-scaffold33893-abinit-gene-0.1, snap_masked-scaffold34113-abinit-gene-0.1, snap_masked-scaffold34832-abinit-gene-0.0, snap_masked-scaffold35087-abinit-gene-0.1, snap_masked-scaffold35185-abinit-gene-0.1, snap_masked-scaffold35214-abinit-gene-0.3, snap_masked-scaffold35683-abinit-gene-0.1, snap_masked-scaffold35737-abinit-gene-0.1, snap_masked-scaffold36333-abinit-gene-0.2, snap_masked-scaffold36395-abinit-gene-0.5, snap_masked-scaffold37318-abinit-gene-0.1, snap_masked-scaffold37810-abinit-gene-0.0, snap_masked-scaffold37855-abinit-gene-0.1, snap_masked-scaffold38087-abinit-gene-0.1, snap_masked-scaffold38311-abinit-gene-0.1, snap_masked-scaffold38813-abinit-gene-0.1, snap_masked-scaffold38962-abinit-gene-0.1, snap_masked-scaffold39606-abinit-gene-0.1, snap_masked-scaffold40087-abinit-gene-0.0, snap_masked-scaffold40411-abinit-gene-0.1, snap_masked-scaffold40443-abinit-gene-0.0,
snap_masked-scaffold40774-abinit-gene-0.2, snap_masked-scaffold40975-abinit-gene-0.1, snap_masked-scaffold41252-abinit-gene-0.0
